Clusters of the STRING functional association network
Organism: Ornithorhynchus anatinus

Mixed, incl. Netrin receptor activity, and Extracellular matrix-cell signaling: NEO1, NTN5, F7CYH1_ORNAN, F6W9P4_ORNAN, UNC5B, NTN1, NTN4, DCC, MEX3C, FLRT2, UNC5D, UNC5A, F6U4T0_ORNAN, TMPRSS6, STARD6, UNC5C, F6X4S8_ORNAN, FLRT3, DRAXIN, HJV, K7ECF8_ORNAN, CCDC68, NTN3, K7EBX8_ORNAN
Mixed, incl. Netrin receptor activity, and UNC-6/NTR/C345C module: NTN5, F7CYH1_ORNAN, F6W9P4_ORNAN, UNC5B, NTN1, DCC, FLRT2, UNC5D, F6U4T0_ORNAN, UNC5C, F6X4S8_ORNAN, FLRT3, DRAXIN, K7ECF8_ORNAN, NTN3, K7EBX8_ORNAN
Netrin receptor activity, and Netrin module, non-TIMP type: NTN5, F7CYH1_ORNAN, NTN1, DCC, FLRT2, UNC5D, UNC5C, F6X4S8_ORNAN, DRAXIN, K7ECF8_ORNAN, NTN3
UPA domain, and Neogenin, C-terminal: NTN1, DCC, UNC5D, UNC5C, NTN3
Mixed, incl. RNA-binding protein MEX3, and UPA domain: NTN4, MEX3C, UNC5A, STARD6, CCDC68
Mixed, incl. Regulation of macropinocytosis, and Positive regulation of cardiac muscle cell apoptotic process: APPL1, F6ZXA4_ORNAN, APPL2, ACAP3, F6ZRQ4_ORNAN, IGDCC4, IGDCC3, F6REH9_ORNAN, F6R1R3_ORNAN, F7EHX5_ORNAN, FNDC1, K7E832_ORNAN, K7E9T5_ORNAN, K7E9U0_ORNAN, K7EAF8_ORNAN, K7EEQ7_ORNAN, K7EET7_ORNAN
Mixed, incl. Regulation of macropinocytosis, and Positive regulation of cardiac muscle cell apoptotic process: APPL1, F6ZXA4_ORNAN, APPL2, F6ZRQ4_ORNAN, IGDCC4, IGDCC3, F6REH9_ORNAN, F7EHX5_ORNAN, FNDC1, K7E832_ORNAN, K7E9U0_ORNAN
Mixed, incl. Regulation of macropinocytosis, and BAR domain of APPL family: APPL1, F6ZXA4_ORNAN, APPL2, IGDCC4, IGDCC3, K7E9U0_ORNAN
Repulsive guidance molecule (RGM) N-terminus, and Lysin motif: LYSMD4, RGMA, RGMB, F7BVL5_ORNAN, F6U1H8_ORNAN
ASAP complex: RNPS1, SAP18, PNN, K7ECU2_ORNAN, ACIN1
Positive regulation of skeletal muscle tissue regeneration, and Olfactomedin-like domains: OLFM4, HOPX, F6ZH15_ORNAN, LRIG1, C6H4orf33
Mixed, incl. TP53 Regulates Transcription of Caspase Activators and Caspases, and Dedicator of cytokinesis C, C2 domain: CTIF, DOCK6, F6X881_ORNAN, LRCH2, F6YL53_ORNAN, ANKRD46, F6XH69_ORNAN, F7EJY5_ORNAN, DOCK7, SAMD11, GGNBP2, F7E214_ORNAN, LRCH3, F7C3W2_ORNAN, LRCH1, F7EMC4_ORNAN, F7EB29_ORNAN, DOCK8, F6R066_ORNAN, K7E7B6_ORNAN, K7E7M5_ORNAN, K7E9E0_ORNAN, DOCK6-2, ZDHHC19, K7EHQ9_ORNAN
Mixed, incl. TP53 Regulates Transcription of Caspase Activators and Caspases, and Dedicator of cytokinesis C, C2 domain: CTIF, DOCK6, F6X881_ORNAN, LRCH2, F6YL53_ORNAN, ANKRD46, F6XH69_ORNAN, DOCK7, F7E214_ORNAN, LRCH3, F7C3W2_ORNAN, LRCH1, F7EMC4_ORNAN, F7EB29_ORNAN, DOCK8, F6R066_ORNAN, K7E7M5_ORNAN, DOCK6-2, ZDHHC19, K7EHQ9_ORNAN
Mixed, incl. TP53 Regulates Transcription of Caspase Activators and Caspases, and Dedicator of cytokinesis C, C2 domain: CTIF, DOCK6, LRCH2, F6YL53_ORNAN, ANKRD46, LRCH3, LRCH1, F7EMC4_ORNAN, F6R066_ORNAN, K7E7M5_ORNAN, ZDHHC19
Mixed, incl. Dedicator of cytokinesis C, C2 domain, and Perinucleolar compartment: CTIF, DOCK6, LRCH3, LRCH1, ZDHHC19
Regulation of establishment of T cell polarity, and C2 domain in Dock180 and Zizimin proteins: F6X881_ORNAN, F7E214_ORNAN, F7C3W2_ORNAN, F7EB29_ORNAN, DOCK8, K7EHQ9_ORNAN
Mixed, incl. SAM domain binding, and Ferric iron binding: F7EJY5_ORNAN, SAMD11, GGNBP2, K7E7B6_ORNAN, K7E9E0_ORNAN
Mixed, incl. Microtubule minus-end binding, and Neuronal signal transduction: MACO1, LRRK1, F6TAI0_ORNAN, OLFM1, MEMO1, CAMSAP2, LSMEM2, UBAC1, CAMSAP1, CLRN1, F6VCN0_ORNAN, F6ULW4_ORNAN, CAMSAP3, F7FNW2_ORNAN, F6WBL3_ORNAN, AMMECR1, K7E847_ORNAN, K7EET1_ORNAN, K7EEY9_ORNAN, K7EGX0_ORNAN
Mixed, incl. Microtubule minus-end binding, and Neuronal signal transduction: MACO1, F6TAI0_ORNAN, OLFM1, MEMO1, CAMSAP2, UBAC1, CAMSAP1, F6VCN0_ORNAN, CAMSAP3, F7FNW2_ORNAN, AMMECR1, K7E847_ORNAN, K7EEY9_ORNAN, K7EGX0_ORNAN
Zonula adherens maintenance, and Microtubule minus-end binding: F6TAI0_ORNAN, CAMSAP2, F6VCN0_ORNAN, CAMSAP3, K7EEY9_ORNAN, K7EGX0_ORNAN
Mixed, incl. tRNA-uridine aminocarboxypropyltransferase activity, and Divergent CRAL/TRIO domain: GPR22, MCF2L2, GPR20, DTWD1, CCDC85A, MCF2L, BCAP29, DUS4L, DTWD2, CCDC85C, K7EFM8_ORNAN, K7EFP2_ORNAN, ARHGAP23, K7EHS9_ORNAN
Mixed, incl. Translation repressor activity, and RNA uridylyltransferase activity: BICC1-2, F7FLX0_ORNAN, F6THK4_ORNAN, LSM14B, CPEB2, F7BIJ7_ORNAN, PUM2, STAU1, TENT2, CARHSP1, LSM14A, LIN28B, F6U4B9_ORNAN, F7FZR1_ORNAN, TUT4, NANOS3, CPEB1, REXO5, EIF4ENIF1, CPEB3, BOLL, F7ER88_ORNAN, F7F5M9_ORNAN, K7E931_ORNAN, K7E9P9_ORNAN, K7ECH2_ORNAN, K7EFJ2_ORNAN, K7EHT7_ORNAN
Mixed, incl. DBS, SH3 domain, and Dihydrouridine synthase (Dus): GPR22, GPR20, MCF2L, BCAP29, DUS4L
tRNA-uridine aminocarboxypropyltransferase activity, and Adherens junction: DTWD1, CCDC85A, DTWD2, CCDC85C, ARHGAP23
Mixed, incl. Messenger ribonucleoprotein complex, and Nanos/Xcat2: F7FLX0_ORNAN, F6THK4_ORNAN, LSM14B, CPEB2, F7BIJ7_ORNAN, PUM2, STAU1, TENT2, LSM14A, F6U4B9_ORNAN, NANOS3, CPEB1, EIF4ENIF1, CPEB3, BOLL, F7ER88_ORNAN, K7E9P9_ORNAN, K7ECH2_ORNAN
Mixed, incl. Lipolysis stimulated receptor (LSR), and Lectin pathway of complement activation: F6PW15_ORNAN, F6U882_ORNAN, F6U6I5_ORNAN, AMIGO2, ILDR2, IGSF9B, F6XUJ5_ORNAN, F7CL61_ORNAN, LEMD2, F7FVJ4_ORNAN, F6XCR8_ORNAN, OAF, F7EW67_ORNAN, F6PIL2_ORNAN, F7ERN3_ORNAN, F7AB74_ORNAN, K7E785_ORNAN, K7EA09_ORNAN, K7EAH4_ORNAN, LSR, K7EDS6_ORNAN, K7EG46_ORNAN
Mixed, incl. Lectin pathway of complement activation, and Cupin-like domain: F6PW15_ORNAN, F6U882_ORNAN, F6U6I5_ORNAN, AMIGO2, IGSF9B, F6XUJ5_ORNAN, F7CL61_ORNAN, F6XCR8_ORNAN, F6PIL2_ORNAN, F7ERN3_ORNAN, K7E785_ORNAN, K7EA09_ORNAN, K7EDS6_ORNAN
Mixed, incl. Inhibitory synapse, and Cupin-like domain: F6U6I5_ORNAN, F7CL61_ORNAN, F6XCR8_ORNAN, F6PIL2_ORNAN, F7ERN3_ORNAN, K7E785_ORNAN, K7EA09_ORNAN, K7EDS6_ORNAN
Lectin pathway of complement activation, and Positive regulation of voltage-gated potassium channel activity: F6PW15_ORNAN, F6U882_ORNAN, AMIGO2, IGSF9B, F6XUJ5_ORNAN
Cytoplasmic polyadenylation element-binding protein, and FFD box: LSM14B, CPEB2, STAU1, LSM14A, F6U4B9_ORNAN, CPEB1, EIF4ENIF1, CPEB3
VLDL clearance, and Man1-Src1p-C-terminal domain: ILDR2, LEMD2, OAF, K7EAH4_ORNAN, LSR, K7EG46_ORNAN
Mostly uncharacterized, incl. Late endosome to vacuole transport via multivesicular body sorting pathway, and TLR4 regulator and MIR-interacting MSAP: F6ZWN1_ORNAN, F6TRH5_ORNAN, TMEM50B, LEPROT, F6ZK58_ORNAN, F7B0R1_ORNAN, F6T855_ORNAN, GPATCH2L, UHRF1BP1L, ZNF438, LYPD6B, CRIP3, PAMR1, SUSD3, CNPY3, NENF, TATDN3, ANGEL2, KCTD3, SPATA17, F6VRX2_ORNAN, KLHL15, SHISA4, F7ERB9_ORNAN, TMEM50A, CNPY4, TCAIM, INSYN1, PHYHIP, RBM4, F7DP05_ORNAN, CLPTM1L, F7CL93_ORNAN, ST6GALNAC5, BEND7, PHYH, LRRC40, TFAP4, F6V1H2_ORNAN, PHF7, F7EI45_ORNAN, CNPY1, F6RZR8_ORNAN, F6YXM1_ORNAN, F6Y4Z1_ORNAN, F6RL88_ORNAN, F6Y3P5_ORNAN, K7E7S0_ORNAN, K7E7Z6_ORNAN, K7E868_ORNAN, K7E8E5_ORNAN, LOC100681735, K7EDX2_ORNAN, SKOR2, K7EHW8_ORNAN
Mixed, incl. Late endosome to vacuole transport via multivesicular body sorting pathway, and TLR4 regulator and MIR-interacting MSAP: F6ZWN1_ORNAN, F6TRH5_ORNAN, TMEM50B, LEPROT, F6ZK58_ORNAN, F7B0R1_ORNAN, F6T855_ORNAN, ZNF438, CRIP3, PAMR1, CNPY3, NENF, KLHL15, SHISA4, TMEM50A, CNPY4, TCAIM, INSYN1, RBM4, F7DP05_ORNAN, CLPTM1L, LRRC40, TFAP4, F6V1H2_ORNAN, PHF7, F7EI45_ORNAN, CNPY1, F6RZR8_ORNAN, F6RL88_ORNAN, F6Y3P5_ORNAN, K7E8E5_ORNAN, LOC100681735, K7EHW8_ORNAN
Mixed, incl. TLR4 regulator and MIR-interacting MSAP, and Late endosome to vacuole transport via multivesicular body sorting pathway: F6ZWN1_ORNAN, F6TRH5_ORNAN, TMEM50B, LEPROT, F7B0R1_ORNAN, ZNF438, CRIP3, PAMR1, CNPY3, NENF, KLHL15, SHISA4, TMEM50A, CNPY4, TCAIM, INSYN1, F7DP05_ORNAN, CLPTM1L, LRRC40, PHF7, F7EI45_ORNAN, CNPY1, F6RZR8_ORNAN, F6RL88_ORNAN, K7E8E5_ORNAN, LOC100681735, K7EHW8_ORNAN
Mixed, incl. TLR4 regulator and MIR-interacting MSAP, and Late endosome to vacuole transport via multivesicular body sorting pathway: F6ZWN1_ORNAN, TMEM50B, LEPROT, F7B0R1_ORNAN, ZNF438, CRIP3, CNPY3, NENF, KLHL15, SHISA4, TMEM50A, CNPY4, TCAIM, F7DP05_ORNAN, LRRC40, PHF7, CNPY1, F6RZR8_ORNAN, K7E8E5_ORNAN, LOC100681735, K7EHW8_ORNAN
Mixed, incl. Late endosome to vacuole transport via multivesicular body sorting pathway, and Dipeptidase: F6ZWN1_ORNAN, TMEM50B, LEPROT, KLHL15, SHISA4, TMEM50A, TCAIM, F7DP05_ORNAN, PHF7, K7E8E5_ORNAN, LOC100681735, K7EHW8_ORNAN
Mixed, incl. PHF7/G2E3, ePHD domain, and Proteasome localization: F6ZWN1_ORNAN, KLHL15, SHISA4, TCAIM, PHF7, LOC100681735
TLR4 regulator and MIR-interacting MSAP, and Prenylcysteine oxidase activity: F7B0R1_ORNAN, CNPY3, NENF, CNPY4, LRRC40, CNPY1
Endoribonuclease XendoU, and Cleft lip and palate transmembrane protein 1 (CLPTM1): F6TRH5_ORNAN, PAMR1, INSYN1, CLPTM1L, F7EI45_ORNAN, F6RL88_ORNAN
DNA damage response, signal transduction by p53 class mediator resulting in transcription of p21 class mediator, and Photoperiodism: F6ZK58_ORNAN, F6T855_ORNAN, RBM4, TFAP4, F6V1H2_ORNAN
